# Redox homeostasis > enzymatic reactive oxygen scavenging > glutathione peroxidase

Organism: Oryza sativa ssp. indica
Source: MapMan bin assignment (PLAZA 5.0)

Genes assigned to this bin (6):
OsR498G0409056100.01, OsR498G0305983500.01, OsR498G0611740700.01, OsR498G0409513100.01, OsR498G0204474300.01, OsR498G1119825400.01

Identifier: 10.2.3
Parent bin: Redox homeostasis > enzymatic reactive oxygen scavenging
